Organism: Affinibrenneria salicis. Proteins placed by automatic annotation (unreviewed entries).

Member: glycine hydroxymethyltransferase (EC 2.1.2.1). Genes: glyA (FJU30_24075, A0A5J5FRQ3), glyA (FJU30_23480, A0A5J5FS37)
  (6R)-5,10-methylene-5,6,7,8-tetrahydrofolate + glycine + H2O = (6S)-5,6,7,8-tetrahydrofolate + L-serine [RHEA:15481]
Member: methylenetetrahydrofolate reductase (NADH) (EC 1.5.1.54); methylenetetrahydrofolate reductase [NAD(P)H] (EC 1.5.1.20). Genes: metF (FJU30_16530, A0A5J5FXC7)
  (6S)-5-methyl-5,6,7,8-tetrahydrofolate + NAD(+) = (6R)-5,10-methylene-5,6,7,8-tetrahydrofolate + NADH + H(+) [RHEA:19821]
Member: methenyltetrahydrofolate cyclohydrolase (EC 3.5.4.9); methylenetetrahydrofolate dehydrogenase (NADP(+)) (EC 1.5.1.5). Genes: folD (FJU30_14640, A0A5J5FYS3)
  (6R)-5,10-methenyltetrahydrofolate + H2O = (6R)-10-formyltetrahydrofolate + H(+) [RHEA:23700]
  (6R)-5,10-methylene-5,6,7,8-tetrahydrofolate + NADP(+) = (6R)-5,10-methenyltetrahydrofolate + NADPH [RHEA:22812]

Pathway: tetrahydrofolate interconversion (one-carbon metabolism) in Affinibrenneria salicis.
